UMP biosynthesis via salvage pathway in Rhamnella rubrinervis

Class: Pyrimidine metabolism. Proteins placed by automatic annotation (unreviewed entries).

Sub-pathway: UMP from uridine
Step 1 of 1: uridine/cytidine kinase (EC 2.7.1.48). Genes: FNV43_RR22307 (A0A8K0GV34), FNV43_RR14240 (A0A8K0MG88)
  uridine + ATP = UMP + ADP + H(+) [RHEA:16825]
  cytidine + ATP = CMP + ADP + H(+) [RHEA:24674]
Step 1 of 1: uridine/cytidine kinase (EC 2.7.1.48). Genes: FNV43_RR03701 (A0A8K0MNX4)
  cytidine + ATP = CMP + ADP + H(+) [RHEA:24674]
  uridine + ATP = UMP + ADP + H(+) [RHEA:16825]

Not placed at a step:
Other members. Genes: FNV43_RR09797 (A0A8K0HBF7)
